IMP biosynthesis via salvage pathway in Humisphaera borealis

Class: Purine metabolism. Proteins placed by automatic annotation (unreviewed entries).

Sub-pathway: IMP from hypoxanthine
Step 1 of 1: hypoxanthine phosphoribosyltransferase (EC 2.4.2.8). Genes: hpt (IPV69_11255, A0A7M2X2B4)
  GMP + diphosphate = guanine + 5-phospho-alpha-D-ribose 1-diphosphate [RHEA:25424]
  IMP + diphosphate = hypoxanthine + 5-phospho-alpha-D-ribose 1-diphosphate [RHEA:17973]
